Organism: Paenibacillus mucilaginosus 3016. Proteins placed by automatic annotation (unreviewed entries).

Member: 3-hydroxyacyl-CoA dehydrogenase (EC 1.1.1.35). Genes: PM3016_5692 (H6NKI5)
  a (3S)-3-hydroxyacyl-CoA + NAD(+) = a 3-oxoacyl-CoA + NADH + H(+) [RHEA:22432]

Pathway: fatty acid beta-oxidation (lipid metabolism) in Paenibacillus mucilaginosus 3016.
